# RNA processing > RNA modification > mRNA methylation > adenosine N6-methylation > adenosine N6-methyltransferase complex > component MTA

Organism: Carica papaya
Source: MapMan bin assignment (PLAZA 5.0)

Genes assigned to this bin (1):
- Cpa.g.sc1337.1

Identifier: 16.5.8.1.1.1
Parent bin: RNA processing > RNA modification > mRNA methylation > adenosine N6-methylation > adenosine N6-methyltransferase complex
